Solute transport > carrier-mediated transport > plastidial nitrite transporter (NITR2)
Secale cereale, MapMan bin assignment (PLAZA 5.0)

Identifier: 24.2.23
Parent bin: Solute transport > carrier-mediated transport

Genes assigned to this bin (1):
- GWHGASIY018169
